ABC transporters - Apis dorsata (giant honeybee)
KEGG pathway adr02010
Organism: Apis dorsata (giant honeybee) (Eukaryotes > Animals > Insects > Hymenoptera)
Genes are placed on KEGG's reference pathway by orthology. The organism may not use every step.
Only part of this genome's gene assignments is listed here.
Class: Environmental Information Processing > Membrane transport

The ATP-binding cassette (ABC) transporters form one of the largest known protein families, and are widespread in bacteria, archaea, and eukaryotes. They couple ATP hydrolysis to active transport of a wide variety of substrates such as ions, sugars, lipids, sterols, peptides, proteins, and drugs. The structure of a prokaryotic ABC transporter usually consists of three components; typically two integral membrane proteins each having six transmembrane segments, two peripheral proteins that bind and hydrolyze ATP, and a periplasmic (or lipoprotein) substrate-binding protein. Many of the genes for the three components form operons as in fact observed in many bacterial and archaeal genomes. On the other hand, in a typical eukaryotic ABC transporter, the membrane spanning protein and the ATP-binding protein are fused, forming a multi-domain protein with the membrane-spanning domain (MSD) and the nucleotide-binding domain (NBD).

Genes
* Sur (102678461): cystic fibrosis transmembrane conductance regulator [K05031; EC 5.6.1.6]
* ldd (102673872): LOW QUALITY PROTEIN: ATP-binding cassette sub-family A member 13 [K05641]
* 102672879: ATP-binding cassette, subfamily A (ABC1), member 3 [K05643]
* 102674594: ATP-binding cassette, subfamily A (ABC1), member 5 [K05648]
* 102675223: ATP-binding cassette, subfamily B (MDR/TAP), member 8 [K05655]
* 102675561: ATP-binding cassette, subfamily B (MDR/TAP), member 10 [K05657]
* Mdr49 (102673741): ATP-binding cassette, subfamily B (MDR/TAP), member 1 [K05658; EC 7.6.2.2]
* Hmt-1 (102681460): ATP-binding cassette, subfamily B (MDR/TAP), member 6 [K05661]
* ABCB7 (102672391): ATP-binding cassette, subfamily B (MDR/TAP), member 7 [K05662]
* MRP (102672882): ATP-binding cassette, subfamily C (CFTR/MRP), member 1 [K05665; EC 7.6.2.3]
* 102678608: multidrug resistance-associated protein 4-like isoform X1 [K05673]
* 102680017: multidrug resistance-associated protein 4-like isoform X1 [K05673]
* 102680579: ATP-binding cassette, subfamily C (CFTR/MRP), member 10 [K05674]
* ABCD (102672407): ATP-binding cassette, subfamily D (ALD), member 2 [K05676; EC 7.6.2.4]
* Pmp70 (102674550): ATP-binding cassette, subfamily D (ALD), member 3 [K05677; EC 7.6.2.4]
* E23 (102675736): ATP-binding cassette, subfamily G (WHITE), member 2 [K05681]
* 102676355: ATP-binding cassette, subfamily G (WHITE), member 5 (sterolin 1) [K05683]
* 102676209: ATP-binding cassette, subfamily G (WHITE), member 8 (sterolin 2) [K05684]
